FAD biosynthesis in Salimicrobium jeotgali

Class: Cofactor biosynthesis. Proteins placed by automatic annotation (unreviewed entries).

Sub-pathway: FAD from FMN
Step 1 of 1: FAD synthase (EC 2.7.7.2). Genes: MJ3_02297 (K2FPF3)
  FMN + ATP + H(+) = FAD + diphosphate [RHEA:17237]
Step 1 of 1: FAD synthase (EC 2.7.7.2); riboflavin kinase (EC 2.7.1.26). Genes: MJ3_10341 (K2G7G8)
  FMN + ATP + H(+) = FAD + diphosphate [RHEA:17237]
  riboflavin + ATP = FMN + ADP + H(+) [RHEA:14357]
